Organism: Pseudoxanthomonas suwonensis. Proteins placed by automatic annotation (unreviewed entries).

Sub-pathway: 2-dehydro-3-deoxy-D-gluconate from pectin
Step 4 of 5: 5-dehydro-4-deoxy-D-glucuronate isomerase (EC 5.3.1.17). Genes: kduI (WQ53_07960, A0A0E3Z3F3)
  5-dehydro-4-deoxy-D-glucuronate = 3-deoxy-D-glycero-2,5-hexodiulosonate [RHEA:23896]

Pathway: pectin degradation (glycan metabolism) in Pseudoxanthomonas suwonensis.
